One subsystem of AGORA2 Veillonella denticariosi JCM 15641, a genome-scale metabolic model of Veillonella denticariosi JCM 15641, version 2.01: 9 reactions and 15 genes.

reaction | equation | compartment | EC | gene rule | PMID
Carbamoyl-Phosphate Synthase (Glutamine-Hydrolysing) | 2 ATP + L-glutamine + H2O + Bicarbonate → 2 ADP + Carbamoyl phosphate + L-glutamate + 2 H+ + phosphate | cytosol | 6.3.5.5 | VEHSUH05_RS02165 and VEHSUH05_RS02160 | -
aspartate carbamoyltransferase | L-aspartate + Carbamoyl phosphate → N-Carbamoyl-L-aspartate + H+ + phosphate | cytosol | 2.1.3.2 | VEHSUH05_RS02150 | -
Dihydroorotase | (S)-dihydroorotate + H2O ⇌ N-Carbamoyl-L-aspartate + H+ | cytosol | 3.5.2.3 | VEHSUH05_RS02155 | -
CTP Synthase (Glutamine) | ATP + L-glutamine + H2O + UTP → ADP + CTP + L-glutamate + 2 H+ + phosphate | cytosol | 6.3.4.2 | VEHSUH05_RS03490 | -
dihydoorotic acid dehydrogenase (quinone8) | (S)-dihydroorotate + Ubiquinone-8 → Orotate + Ubiquinol-8 | cytosol | 1.3.5.2 | VEHSUH05_RS02170 and VEHSUH05_RS02175 | -
Orotidine-5-phosphate pyrophosphate phosphoribosyltransferase | Orotate + 5-Phospho-alpha-D-ribose 1-diphosphate → Orotidine 5-phosphate + Diphosphate | cytosol | 2.4.2.10 | VEHSUH05_RS01855 | -
Orotidine-5-Phosphate Decarboxylase | H+ + Orotidine 5-phosphate → CO2 + UMP | cytosol | 4.1.1.23 | VEHSUH05_RS01860 | -
dihydroorotic acid (menaquinone-8) | (S)-dihydroorotate + Menaquinone 8 → Menaquinol 8 + Orotate | cytosol | 1.3.5.2 | VEHSUH05_RS02170 and VEHSUH05_RS02175 | -
yUMP synthetase | alpha-D-Ribose 5-phosphate + uracil ⇌ H2O + Pseudouridine 5-phosphate | cytosol | 4.2.1.70 | (VEHSUH05_RS02815 and VEHSUH05_RS06345) or (unknown gene and VEHSUH05_RS06985 and unknown gene and (VEHSUH05_RS03855 or VEHSUH05_RS08575) and VEHSUH05_RS06560 and unknown gene) | -

Genes: VEHSUH05_RS02150, VEHSUH05_RS02165, VEHSUH05_RS02160, VEHSUH05_RS03490, VEHSUH05_RS02170, VEHSUH05_RS02175, VEHSUH05_RS02155, VEHSUH05_RS01860, VEHSUH05_RS01855, VEHSUH05_RS02815, VEHSUH05_RS06345, VEHSUH05_RS06985, VEHSUH05_RS03855, VEHSUH05_RS08575, VEHSUH05_RS06560

Subsystem: Pyrimidine synthesis